Organism: Panicum hallii
Source: MapMan bin assignment (PLAZA 5.0)

Genes assigned to this bin (1):
- Pahal.5G245200

MapMan bin: Protein modification > phosphorylation > protein kinase (SCY1)
Identifier: 18.4.15
Parent bin: Protein modification > phosphorylation
